Arginine biosynthesis in Pasteurella multocida sub multocida Pm70

Genome GCF_000006825.1 (Gammaproteobacteria); 10 of 12 orthologous groups present.

- ArgA, N-acetylglutamate synthase (COG1246; EC 2.3.1.1): PM_RS04260 (WP_005756904.1, 440 aa)
  L-glutamate + acetyl-CoA = N-acetyl-L-glutamate + CoA + H(+)
- ArgB, N-acetylglutamate kinase (COG0548; EC 2.7.2.8): PM_RS04260 (WP_005756904.1, 440 aa), PM_RS05845 (WP_005754630.1, 257 aa)
  N-acetyl-L-glutamate + ATP = N-acetyl-L-glutamyl 5-phosphate + ADP
- ArgC, N-acetyl-gamma-glutamylphosphate reductase (COG0002; EC 1.2.1.38): PM_RS05840 (WP_010907026.1, 335 aa)
  N-acetyl-L-glutamate 5-semialdehyde + phosphate + NADP(+) = N-acetyl-L-glutamyl 5-phosphate + NADPH + H(+)
- ArgD, Acetylornithine aminotransferase (COG4992; EC 2.6.1.11;EC 2.6.1.17): PM_RS01780 (WP_005751263.1, 398 aa)
  N(2)-acetyl-L-ornithine + 2-oxoglutarate = N-acetyl-L-glutamate 5-semialdehyde + L-glutamate; N-succinyl-(2S,6S)-2,6-diaminopimelate + 2-oxoglutarate = (S)-2-succinylamino-6-oxoheptanedioate + L-glutamate
- ArgE, Acetylornithine deacetylase (COG0624; EC 3.5.1.16): PM_RS00815 (WP_010906510.1, 412 aa), PM_RS04830 (WP_010906925.1, 379 aa), PM_RS05325 (WP_005754516.1, 378 aa), PM_RS05835 (WP_016533842.1, 382 aa)
  N(2)-acetyl-L-ornithine + H2O = L-ornithine + acetate
- CarA, Carbamoylphosphate synthase small subunit (COG0505; EC 6.3.5.5): PM_RS07800 (WP_005757678.1, 385 aa)
  hydrogencarbonate + L-glutamine + 2 ATP + H2O = carbamoyl phosphate + L-glutamate + 2 ADP + phosphate + 2 H(+)
- CarB, Carbamoylphosphate synthase large subunit (COG0458; EC 6.3.5.5): PM_RS07815 (WP_005757684.1, 1068 aa)
  hydrogencarbonate + L-glutamine + 2 ATP + H2O = carbamoyl phosphate + L-glutamate + 2 ADP + phosphate + 2 H(+)
- ArgF, Ornithine carbamoyltransferase (COG0078; EC 2.1.3.3): PM_RS04165 (WP_005722475.1, 334 aa)
  carbamoyl phosphate + L-ornithine = L-citrulline + phosphate + H(+)
- ArgG, Argininosuccinate synthase (COG0137; EC 6.3.4.5): PM_RS04185 (WP_005722481.1, 445 aa)
  L-citrulline + L-aspartate + ATP = 2-(N(omega)-L-arginino)succinate + AMP + diphosphate + H(+)
- ArgH, Argininosuccinate lyase (COG0165; EC 4.3.2.1): PM_RS05850 (WP_005751835.1, 457 aa)
  2-(N(omega)-L-arginino)succinate = fumarate + L-arginine
Not found in this genome: ArgJ (COG1364), ArgD (COG0160)
